# Cell cycle organisation > mitosis and meiosis > chromatin condensation > condensin II complex > component CAP-H2

Organism: Fragaria vesca
Source: MapMan bin assignment (PLAZA 5.0)

Genes assigned to this bin (1):
- FvH4_4g18640

Identifier: 13.3.1.3.3
Parent bin: Cell cycle organisation > mitosis and meiosis > chromatin condensation > condensin II complex
